A pathway in Equus caballus.

How the pathway is wired (the order is not curated; it follows the arrows of the diagram):
1. cell -> MIR150 (PMID 20603081)
2. MIR150 -| MYB
3. MYB -> Migration
4. (Homocysteine, Ox-LDL) -> cell (PMID 19555663)
5. PRL -> MIR146A (PMID 23619365)
6. MIR146A -> hsa-miR-146a-5p (PMID 23619365)
7. hsa-miR-146a-5p -| ERBB4 (PMID 23619365)
8. ERBB4 -> Decreased metabolic activity
9. KLF2 -> (eca-mir-143 (MIR143), hsa-miR-145-5p) (PMID 22327366)
10. (eca-mir-143 (MIR143), hsa-miR-145-5p) -| Multiple targets (PMID 22327366)
11. Serum starvation -> MIR126 (PMID 19996457)
12. MIR126 -| RGS16 (PMID 19996457)
13. MIR126 -> cell
14. RGS16 -> CXCL12
15. Hypoxia -> TNFalpha mRNA (PMID 23085511)
16. Ethanol -> Ethanol
17. TNFalpha mRNA -> Apoptosis

Members (12): TNFalpha mRNA, ERBB4, MIR126, MIR146A, MIR150, MIR143, KLF2, CXCL12, PRL, RGS16, MYB, hsa-miR-146a-5p

Compounds: Homocysteine, Ox-LDL, Ethanol

Pathway name: EV release from cardiac cells and their functional effects
Equus caballus pathway, WikiPathways WP3297
This pathway was inferred from Homo sapiens pathway WP3297.gpml (WP3297_r106734) with a 87.0% conversion rate.
Classified as: aortic smooth muscle cell; monocyte; regulatory pathway; fibroblast; cardiac muscle cell; aortic endothelial cell; endothelial cell; microvascular endothelial cell

Summary of reported EV release from cardiac cells in culture and their functional effects. EV release has been reported in numerous cell lines and primary cultures, both at baseline and in response to stimuli. Transfer of EVs between cell types has been demonstrated as well as delivery of cargo.

Note that this pathway represents a review of multiple studies in multiple organisms. This pathway displays the human orthologs.

HUVEC: human aortic endothelial cell

HMEC-1: human microvascular endothelial cell

HASMC: human aortic smooth muscle cell

NRVM: neonatal rat ventricular myocyte.


Adapted from Danielson KM, Das S. Extracellular Vesicles in Heart Disease: Excitement for the Future? Exosomes Microvesicles, 2014. http://www.ncbi.nlm.nih.gov/pubmed/25429310

Diagram labels: Monocyte (THP-1); Endothelial cells (HUVECs, HMEC-1, and rat aortic endothelial cells); Apoptotic body; Smooth muscle cells (HASMCs); DNA RNA; Fibroblast (NIH-3T3); Cardiomyocyte (NRVM, adult rat cardiomyocyte, HL-1); Cardiomyocyte (NRVM)
References:
- Hergenreider E et al. (2012) Atheroprotective communication between endothelial cells and smooth muscle cells through miRNAs. Nat Cell Biol. PMID 22327366
- Halkein J et al. (2013) MicroRNA-146a is a therapeutic target and biomarker for peripartum cardiomyopathy. J Clin Invest. PMID 23619365
- Yu X et al. (2012) Mechanism of TNF-α autocrine effects in hypoxic cardiomyocytes: initiated by hypoxia inducible factor 1α, presented by exosomes. J Mol Cell Cardiol. PMID 23085511
- Malik ZA et al. (2013) Cardiac myocyte exosomes: stability, HSP60, and proteomics. Am J Physiol Heart Circ Physiol. PMID 23376832
- Zhan R et al. (2009) Heat shock protein 70 is secreted from endothelial cells by a non-classical pathway involving exosomes. Biochem Biophys Res Commun. PMID 19555663
- Gupta S et al. (2007) HSP60 trafficking in adult cardiac myocytes: role of the exosomal pathway. Am J Physiol Heart Circ Physiol. PMID 17307989
- Danielson KM et al. (2014) Extracellular Vesicles in Heart Disease: Excitement for the Future ? Exosomes Microvesicles. PMID 25429310
- Zhang Y et al. (2010) Secreted monocytic miR-150 enhances targeted endothelial cell migration. Mol Cell. PMID 20603081
- Zernecke A et al. (2009) Delivery of microRNA-126 by apoptotic bodies induces CXCL12-dependent vascular protection. Sci Signal. PMID 19996457